Gluconeogenesis in Rhizorhabdus dicambivorans

Class: Carbohydrate biosynthesis. Proteins placed by automatic annotation (unreviewed entries).

Member: pyruvate, water dikinase (EC 2.7.9.2). Genes: COO09_19165 (A0A2A4FSL2)
  pyruvate + ATP + H2O = phosphoenolpyruvate + AMP + phosphate + 2 H(+) [RHEA:11364]
Member: glucose-6-phosphate isomerase (EC 5.3.1.9). Genes: pgi (COO09_15395, A0A2A4FUW6)
  alpha-D-glucose 6-phosphate = beta-D-fructose 6-phosphate [RHEA:11816]
Member: triose-phosphate isomerase (EC 5.3.1.1). Genes: tpiA (COO09_10965, A0A2A4FWM9)
  D-glyceraldehyde 3-phosphate = dihydroxyacetone phosphate [RHEA:18585]
Member: phosphoenolpyruvate carboxykinase (ATP) (EC 4.1.1.49). Genes: pckA (COO09_10040, A0A2A4FXW9)
  oxaloacetate + ATP = phosphoenolpyruvate + ADP + CO2 [RHEA:18617]
Member: pyruvate carboxylase (EC 6.4.1.1). Genes: COO09_00545 (A0A2A4G0A9)
  hydrogencarbonate + pyruvate + ATP = oxaloacetate + ADP + phosphate + H(+) [RHEA:20844]
